Organism: Pontixanthobacter aestiaquae. Proteins placed by automatic annotation (unreviewed entries).

Sub-pathway: XMP from IMP
Step 1 of 1: IMP dehydrogenase (EC 1.1.1.205). Genes: guaB (GRI35_10370, A0A844Z9R4)
  IMP + NAD(+) + H2O = XMP + NADH + H(+) [RHEA:11708]

Pathway: XMP biosynthesis via de novo pathway (purine metabolism) in Pontixanthobacter aestiaquae.
